L-methionine biosynthesis via de novo pathway in Picrophilus oshimae DSM 9789

Class: Amino-acid biosynthesis. Proteins placed by automatic annotation (unreviewed entries).

Other members. Genes: SAMN02745355_0845 (Q6KZ50)
